A KEGG organism pathway
Organism: Paenibacillus chitinolyticus (Prokaryotes > Bacteria > Bacilli > Paenibacillus)
The steps and any description are KEGG's general ones. This genome's genes are matched to them by orthology.

Reaction sequence 1 (genes listed for only part of it)
1. Chorismate => 3-[(1-Carboxyvinyl)oxy]benzoate. Chorismate <=> 3-[(1-Carboxyvinyl)oxy]benzoate + H2O (R10666, EC 4.2.1.151). Catalysed by chorismate dehydratase: PC41400_11780.
2. 3-[(1-Carboxyvinyl)oxy]benzoate => 6-Amino-6-deoxyfutalosine. S-Adenosyl-L-methionine + 3-[(1-Carboxyvinyl)oxy]benzoate + H2O <=> 6-Amino-6-deoxyfutalosine + L-Methionine + HCO3- (R10667, EC 2.5.1.120). Catalysed by aminodeoxyfutalosine synthase: PC41400_25520.
3. 6-Amino-6-deoxyfutalosine => Futalosine. Reaction R10695. No gene is listed for this step.
4. Futalosine => Dehypoxanthine futalosine. Futalosine + H2O <=> Dehypoxanthine futalosine + Hypoxanthine (R08587, EC 3.2.2.26). Catalysed by futalosine hydrolase: PC41400_26725.
5. Dehypoxanthine futalosine => Cyclic dehypoxanthine futalosine. Dehypoxanthine futalosine + S-Adenosyl-L-methionine <=> Cyclic dehypoxanthine futalosine + 5'-Deoxyadenosine + L-Methionine (R08588, EC 1.21.98.1). Catalysed by cyclic dehypoxanthinyl futalosine synthase: mqnC (PC41400_07165).
6. Cyclic dehypoxanthine futalosine => 1,4-Dihydroxy-6-naphthoate. Cyclic dehypoxanthine futalosine <=> 1,4-Dihydroxy-6-naphthoate + Glycerone (R08589, EC 4.1.99.29). Catalysed by 5,8-dihydroxy-2-naphthoate synthase: PC41400_26730.

Further reactions
Chorismate <=> Isochorismate (R01717, EC 5.4.4.2). Catalysed by isochorismate synthase: PC41400_19025.
4-Hydroxybenzoate + all-trans-Polyprenyl diphosphate => 4-Hydroxy-3-polyprenylbenzoate. all-trans-Polyprenyl diphosphate + 4-Hydroxybenzoate <=> 4-Hydroxy-3-polyprenylbenzoate + Diphosphate (R05000, EC 2.5.1.39). Catalysed by 4-hydroxybenzoate polyprenyltransferase: PC41400_11770.
2-Methoxy-6-all-trans-polyprenyl-1,4-benzoquinol => 5-Methoxy-2-methyl-3-(all-trans-polyprenyl)benzene-1,4-diol. S-Adenosyl-L-methionine + 2-Methoxy-6-all-trans-polyprenyl-1,4-benzoquinol <=> S-Adenosyl-L-homocysteine + 5-Methoxy-2-methyl-3-(all-trans-polyprenyl)benzene-1,4-diol (R09737, EC 2.1.1.201). Catalysed by demethylmenaquinone methyltransferase / 2-methoxy-6-polyprenyl-1,4-benzoquinol methylase: PC41400_11765, PC41400_19185.
Demethylmenaquinol => Menaquinol. Demethylmenaquinol + S-Adenosyl-L-methionine <=> Menaquinol + S-Adenosyl-L-homocysteine (R09736, EC 2.1.1.163). Catalysed by demethylmenaquinone methyltransferase / 2-methoxy-6-polyprenyl-1,4-benzoquinol methylase: PC41400_11765, PC41400_19185.
4-Hydroxy-3-polyprenylbenzoate => 2-Polyprenylphenol. 2-Polyprenylphenol + CO2 <=> 4-Hydroxy-3-polyprenylbenzoate (R04985, EC 4.1.1.98). Catalysed by 4-hydroxy-3-polyprenylbenzoate decarboxylase: PC41400_11315; flavin prenyltransferase: PC41400_11775, PC41400_18635.
Phylloquinone => Phylloquinol. Phylloquinone + NADH + H+ <=> Phylloquinol + NAD+ (R03816, EC 1.6.5.2). Catalysed by NAD(P)H dehydrogenase (quinone): PC41400_20680; NAD(P)H dehydrogenase (quinone): PC41400_13575.
Menaquinone => Menaquinol. Menaquinone + H+ + NADH <=> Menaquinol + NAD+ (R02964, EC 1.6.5.2). Catalysed by NAD(P)H dehydrogenase (quinone): PC41400_20680; NAD(P)H dehydrogenase (quinone): PC41400_13575.
2-Polyprenyl-6-methoxy-1,4-benzoquinone + S-Adenosyl-L-methionine <=> 2-Polyprenyl-3-methyl-6-methoxy-1,4-benzoquinone + S-Adenosyl-L-homocysteine (R08774). Catalysed by demethylmenaquinone methyltransferase / 2-methoxy-6-polyprenyl-1,4-benzoquinol methylase: PC41400_11765, PC41400_19185.

This pathway is Ubiquinone and other terpenoid-quinone biosynthesis - Paenibacillus chitinolyticus.
KEGG pathway pchi00130
Class: Metabolism > Metabolism of cofactors and vitamins

Ubiquinone (UQ), also called coenzyme Q, and plastoquinone (PQ) are electron carriers in oxidative phosphorylation and photosynthesis, respectively. The quinoid nucleus of ubiquinone is derived from the shikimate pathway; 4-hydroxybenzoate is directly formed from chorismate in bacteria, while it can be formed from either chorismate or tyrosine in yeast. The following biosynthesis of terpenoid moiety involves reactions of prenylation, decarboxylation, and three hydroxylations alternating with three methylations. The order of these reactions are somewhat different between bacteria and yeast. Phylloquinone (vitamin K1), menaquinone (vitamin K2), and tocopherol (vitamin E) are fat-soluble vitamins. Phylloquinone is a compound present in all photosynthetic plants serving as a cofactor for photosystem I-mediated electron transport. Menaquinone is an obligatory component of the electron-transfer pathway in bacteria.
